Oxidative phosphorylation in Amycolatopsis thailandensis

Class: Energy metabolism. Proteins placed by automatic annotation (unreviewed entries).

Member: cytochrome-c oxidase (EC 7.1.1.9). Genes: ctaD (CFP71_31645, A0A229RQ72), ctaD (CFP71_18935, A0A229S786), ctaD (CFP71_00915, A0A229SJC4)
  4 Fe(II)-[cytochrome c] + O2 + 8 H(+)(in) = 4 Fe(III)-[cytochrome c] + 2 H2O + 4 H(+)(out) [RHEA:11436]
